One subsystem of EMBL GEMs Pseudooctadecabacter jejudonensis CECT 8397, a genome-scale metabolic model of Pseudooctadecabacter jejudonensis CECT 8397: 9 reactions and 8 genes.
The model file names no subsystems; reactions are grouped by the subsystem or pathway that their identifiers have in BiGG, VMH, KEGG or MetaCyc, so a group may be only a fragment of its pathway.

1. Allantoinase, EC 3.5.2.5
   Allantoin + H2O -> Allantoate + H+  (cytosol)
   Genes: WP_085862718.1

2. L-glutamate ferredoxin oxidoreductase, EC 1.4.7.1
   2-Oxoglutarate + L-Glutamine + 2 H+ + 2 Reduced ferredoxin -> 2 L-Glutamate + 2 Oxidized ferredoxin  (cytosol)
   Genes: WP_085864102.1

3. GLYCL 2, EC 2.1.2.10
   CO2 + 5,10-Methylenetetrahydrofolate + NADH + Ammonium -> Glycine + NAD+ + 5,6,7,8-Tetrahydrofolate  (cytosol)
   Genes: WP_085864204.1 or WP_085865102.1

4. Carboxylic acid dissociation
   CO2 + H2O <-> Carbonic acid  (cytosol)
   Genes: WP_085863836.1

5. Nitrate reductase (Menaquinol-8) (periplasm), EC 1.7.99.4
   Menaquinol 8 [cytosol] + Nitrate [periplasm] -> Menaquinone 8 [cytosol] + H2O [periplasm] + Nitrite [periplasm]

6. Nitric oxide dioxygenase, EC 1.14.12.17
   NADH + 2 Nitric oxide + 2 O2 -> H+ + NAD+ + 2 Nitrate  (cytosol)
   Genes: WP_085865760.1

7. Ferredoxin-nitrate reductase, EC 1.7.7.2
   2 H+ + Nitrate + 2 Reduced ferredoxin -> H2O + Nitrite + 2 Oxidized ferredoxin  (cytosol)
   Genes: WP_085863660.1

8. Nitric oxide dioxygenase, EC 1.14.12.17
   NADPH + 2 Nitric oxide + 2 O2 -> H+ + NADP+ + 2 Nitrate  (cytosol)
   Genes: WP_085865760.1

9. Ureidoglycolate hydrolase, EC 3.5.3.19
   2 H+ + H2O + (-)-Ureidoglycolate -> CO2 + Glyoxylate + 2 Ammonium  (cytosol)
   Genes: WP_085862719.1

Subsystem: Nitrogen metabolism